L-leucine biosynthesis in Arthrobacter pigmenti

Class: Amino-acid biosynthesis. Proteins placed by automatic annotation (unreviewed entries).

Sub-pathway: L-leucine from 3-methyl-2-oxobutanoate
Step 1 of 4: 2-isopropylmalate synthase (EC 2.3.3.13). Genes: leuA (BJ994_001485, A0A846RMS8)
  3-methyl-2-oxobutanoate + acetyl-CoA + H2O = (2S)-2-isopropylmalate + CoA + H(+) [RHEA:21524]
Step 2 of 4: 3-isopropylmalate dehydratase (EC 4.2.1.33). Genes: leuD (BJ994_001781, A0A846RSR5), leuC (BJ994_001782, A0A846RUK5)
  (2R,3S)-3-isopropylmalate = (2S)-2-isopropylmalate [RHEA:32287]
Step 3 of 4: 3-isopropylmalate dehydrogenase (EC 1.1.1.85). Genes: leuB (BJ994_001807, A0A846RWZ2)
  (2R,3S)-3-isopropylmalate + NAD(+) = 4-methyl-2-oxopentanoate + CO2 + NADH [RHEA:32271]
Step 4 of 4: branched-chain-amino-acid transaminase (EC 2.6.1.42). Genes: BJ994_001806 (A0A846RM87)
  L-isoleucine + 2-oxoglutarate = (S)-3-methyl-2-oxopentanoate + L-glutamate [RHEA:24801]
  L-leucine + 2-oxoglutarate = 4-methyl-2-oxopentanoate + L-glutamate [RHEA:18321]
  L-valine + 2-oxoglutarate = 3-methyl-2-oxobutanoate + L-glutamate [RHEA:24813]
